Chemical carcinogenesis - receptor activation - Ornithorhynchus anatinus (platypus)
KEGG pathway oaa05207
Organism: Ornithorhynchus anatinus (platypus) (Eukaryotes > Animals > Mammals > Monotremata)
Projected from a reference pathway through KEGG orthologs, so not all of it need apply to this organism.
Class: Human Diseases > Cancer: overview

## Interactions and regulation (reference wiring, genes placed by orthology)
- Key: -> activation, -| inhibition, => induced expression, =| repressed expression, --- binding, -+- dissociation, ..> indirect effect, -/- lost interaction, ... state change.
- Nicotine -> CHRNA7; CHRNA4/CHRNB2; CHRNA3/CHRNB4; CHRNA3/CHRNB2
- CHRNA4/CHRNB2 -> JAK2
- JAK2 -> STAT3
- STAT3 => IKBKE; CCND1
- CHRNA7 -> ARRB2/ARRB1/ARR3; JAK2
- ARRB2/ARRB1/ARR3 -> SRC
- SRC -> RAF1
- RAF1 -> RB1
- RB1 -/- E2F1
- E2F1 => BIRC5; XIAP; CDC6; CDC25A
- 4-(N-Nitrosomethylamino)-1-(3-pyridyl)-1-butanone -> CHRNA7; CHRNA4/CHRNB2; CHRNA3/CHRNB4; CHRNA3/CHRNB2
- N'-Nitrosonornicotine -> CHRNA7; CHRNA4/CHRNB2; CHRNA3/CHRNB4; CHRNA3/CHRNB2
- Calcium cation -> PIK3CA group (PIK3CA, PIK3CD, PIK3CG, PIK3CB, PIK3R2, PIK3R3, PIK3R5, PIK3R1, 100084726 [PIK3R1_2_3]); HRAS/KRAS/NRAS
- PIK3CA group -> Phosphatidylinositol-3,4,5-trisphosphate
- Phosphatidylinositol-3,4,5-trisphosphate -> AKT1/AKT3/AKT2
- AKT1/AKT3/AKT2 -> MTOR; NFKB1/RELA/100081469 [NFKB1]; BIRC5
- HRAS/KRAS/NRAS -> RAF1
- RAF1 -> MAP2K1/MAP2K2 (phosphorylation)
- MAP2K1/MAP2K2 -> MAPK1/MAPK3 (phosphorylation)
- MAPK1/MAPK3 -> FOS; MYC; BCL2
- Serotonin -> PRKCA/PRKCB/PRKCG (indirect effect)
- PRKCA/PRKCB/PRKCG -> RAF1
- Bombesin -> PRKCA/PRKCB/PRKCG (indirect effect)
- L-Adrenaline -> ADRB1 group (ADRB1, ADRB2, ADRB3, 107547780 [ADRB3])
- ADRB1 group -> GNAS; GNAI1/GNAI2/GNAI3
- GNAI1/GNAI2/GNAI3 -> PIK3CA group
- AKT1/AKT3/AKT2 -| BAD (phosphorylation)
- GNAS -> ADCY1 group (ADCY1, ADCY2, ADCY3, ADCY4, ADCY5, ADCY6, ADCY7, ADCY8, ADCY9)
- ADCY1 group -> 3',5'-Cyclic AMP
- 3',5'-Cyclic AMP -> PRKACB/PRKX/PRKACA
- PRKACB/PRKX/PRKACA -> CREB1 group (CREB1, ATF2, ATF4, CREB3L1, CREB3L3, CREB3L2, CREB3, CREB5, ATF6B) (phosphorylation)
- L-Noradrenaline -> ADRB1 group
- Nicotine -> ADRB1 group; CHRNA9
- CHRNA9 -> PIK3CA group
- PIK3CA group -> RPS6KA2 group (RPS6KA2, RPS6KA1, RPS6KA3, RPS6KA6)
- AKT1/AKT3/AKT2 -> ESR1/ESR2/100073581 [ESR1] (phosphorylation)
- RPS6KA2 group -> ESR1/ESR2/100073581 [ESR1]
- 4-(N-Nitrosomethylamino)-1-(3-pyridyl)-1-butanone -> ADRB1 group; CHRNA9
- Bisphenol A -> ESR1/ESR2/100073581 [ESR1]
- ESR1/ESR2/100073581 [ESR1] -> SRC
- SRC -> HRAS/KRAS/NRAS
- MAPK1/MAPK3 -> ESR1/ESR2/100073581 [ESR1] (phosphorylation)
- Estradiol-17beta -> ESR1/ESR2/100073581 [ESR1]
- Bisphenol A -> EGFR
- EGFR -> GRB2
- GRB2 -> SOS1/SOS2
- SOS1/SOS2 -> HRAS/KRAS/NRAS
- the complex of VDR/FOS + ESR1/ESR2/100073581 [ESR1] => CHRNA9; CCND3
- Arsenite/Sodium arsenite -> EGFR
- EGFR -> PIK3CA group
- AKT1/AKT3/AKT2 -> MTOR (indirect effect)
- MTOR -| EIF4EBP1 (phosphorylation)
- MTOR -> RPS6KB1/RPS6KB2 (phosphorylation)
- Progesterone -> PAQR7/PAQR8/PAQR5; PGR; AR
- PAQR7/PAQR8/PAQR5 -> PIK3CA group
- Medroxyprogesterone acetate -> PAQR7/PAQR8/PAQR5; the complex of PGR + SRC; PGR; AR
- the complex of PGR + SRC -> PIK3CA group; GRB2
- MIR29A-1 group (MIR29A-1, MIR29B-2, MIR29A-2, MIR29B-1) -| KLF4
- PGR => CCND1; TNFSF11; STAT5B; BCL6; KLF5/100073840 [KLF5]; KLF4; WNT1; NOTCH2; JAG1/JAG2
- PGR =| MIR29A-1 group
- ESR1/ESR2/100073581 [ESR1] => EGF; FGF5 group (FGF5, FGF19, FGF4, FGF3, FGF10, FGF1, FGF14, FGF12, FGF8, FGF13, FGF16, FGF17, FGF20, FGF9, FGF22, FGF18, FGF6, FGF7, 100086814 [FGF]); DLL4/DLL1/DLL3
- AR =| MIRLET7E group (MIRLET7E, MIR98, MIRLET7F-2, MIRLET7D, MIRLET7F-1, MIRLET7B, MIRLET7G, MIRLET7C-1)
- 2,3,7,8-Tetrachlorodibenzodioxin -> AHR/100083243 [AHR]
- Benzo[a]pyrene -> AHR/100083243 [AHR]
- Hexachlorobenzene -> AHR/100083243 [AHR]
- 3,3',4,4',5-Pentachlorobiphenyl -> AHR/100083243 [AHR]
- DDT -> NR1I3
- the complex of AHR/100083243 [AHR] + ARNT => CYP1A1; CYP1B1; EPHX1 group (EPHX1, EPHX2, EPHX3, EPHX4); MGST3 group (MGST3, GSTO1, MGST2, MGST1, 100078653 [GST], 100082224 [GST], 100084704 [GST], 100084721 [GST], 100085213 [GST], 100091043 [GST], 100092556 [GST], 100681387 [GST], 107547327 [GST]); UGT2A2/100079726 [UGT]/100081856 [UGT]; 100074363 [CYP2B]
- Bis(2-ethylhexyl)phthalate -> PPARA
- Di(2-ethylhexyl) adipate -> PPARA
- Nafenopin -> PPARA
- Clofibrate -> PPARA
- Phenobarbital -> NR1I3
- Gemfibrozil -> PPARA
- Trichloroacetate -> PPARA
- the complex of NR1I3 + RXRG/100074625 [RXRA]/114811257 [RXRA] => 100074363 [CYP2B]; 100082218 [CYP3A] group (100082218 [CYP3A], 100082250 [CYP3A], 100082275 [CYP3A], 100089880 [CYP3A], 100091970 [CYP3A]); CYP1A1
- PPARA --- RXRG/100074625 [RXRA]/114811257 [RXRA]

## Genes
- 100079726: UDP-glucuronosyltransferase 1-1-like [K00699; EC 2.4.1.17]
- 100081856: UDP-glucuronosyltransferase 2A1-like [K00699; EC 2.4.1.17]
- UGT2A2 (100091715): UDP-glucuronosyltransferase 2A2 isoform X1 [K00699; EC 2.4.1.17]
- MGST3 (100076956): microsomal glutathione S-transferase 3-like [K00799; EC 2.5.1.18]
- 100078653: glutathione S-transferase alpha-4-like [K00799; EC 2.5.1.18]
- GSTO1 (100081645): glutathione S-transferase omega-1-like [K00799; EC 2.5.1.18]
- MGST2 (100081741): microsomal glutathione S-transferase 2-like [K00799; EC 2.5.1.18]
- 100082224: glutathione S-transferase Mu 2-like [K00799; EC 2.5.1.18]
- 100084704: glutathione S-transferase A2-like [K00799; EC 2.5.1.18]
- 100084721: glutathione S-transferase-like [K00799; EC 2.5.1.18]
- 100085213: glutathione S-transferase theta-1-like [K00799; EC 2.5.1.18]
- 100091043: glutathione S-transferase theta-1-like [K00799; EC 2.5.1.18]
- 100092556: glutathione S-transferase 3-like [K00799; EC 2.5.1.18]
- 100681387: glutathione S-transferase Mu 3-like [K00799; EC 2.5.1.18]
- 107547327: LOW QUALITY PROTEIN: glutathione S-transferase theta-2-like [K00799; EC 2.5.1.18]
- MGST1 (114817945): microsomal glutathione S-transferase 1 [K00799; EC 2.5.1.18]
- PIK3CA (100073788): phosphatidylinositol-4 [K00922; EC 2.7.1.153]
- PIK3CD (100074273): phosphatidylinositol 4,5-bisphosphate 3-kinase catalytic subunit delta isoform isoform X1 [K00922; EC 2.7.1.153]
- PIK3CG (100078046): phosphatidylinositol-4 [K00922; EC 2.7.1.153]
- PIK3CB (100086270): phosphatidylinositol-4,5-bisphosphate 3-kinase, catalytic subunit beta [K00922; EC 2.7.1.153]
- EPHX1 (100081956): epoxide hydrolase 1-like [K01253; EC 3.3.2.9]
- BAD (114810030): bcl2-associated agonist of cell death [K02158]
- BCL2 (114807635): apoptosis regulator Bcl-2 [K02161]
- CDC6 (100089818): cell division control protein 6 homolog [K02213]
- 100081469: nuclear factor NF-kappa-B p105 subunit-like [K02580]
- NFKB1 (100083819): nuclear factor NF-kappa-B p105 subunit-like [K02580]
- PIK3R2 (100080187): phosphoinositide-3-kinase, regulatory subunit 2 (beta) [K02649]
- PIK3R3 (100082075): phosphatidylinositol 3-kinase regulatory subunit gamma-like [K02649]
- PIK3R5 (100084050): phosphoinositide 3-kinase regulatory subunit 5-like [K02649]
- 100084726: phosphatidylinositol 3-kinase regulatory subunit alpha-like [K02649]
- PIK3R1 (103167126): phosphatidylinositol 3-kinase regulatory subunit alpha [K02649]
- PRKCA (100079107): protein kinase C alpha type-like [K02677; EC 2.7.11.13]
- HRAS (114809992): GTPase HRas [K02833]
- SOS1 (100078989): son of sevenless homolog 1 (Drosophila) [K03099]
- SOS2 (100084645): son of sevenless homolog 2 (Drosophila) [K03099]
- WNT1 (114814562): proto-oncogene Wnt-1 [K03209]
- HSP90AA1 (100082891): heat shock protein HSP 90-alpha-like [K04079]
- HSP90AB1 (100089224): heat shock cognate protein HSP 90-beta-like [K04079]
- ADRB1 (100082919): beta-1 adrenergic receptor-like [K04141]
- ADRB2 (100086303): beta-2 adrenergic receptor [K04142]
- 107547780: adrenergic receptor beta-3 [K04143]
- ADRB3 (120638401): beta-3 adrenergic receptor [K04143]
- CACNA1A (100078981): voltage-dependent P/Q-type calcium channel subunit alpha-1A-like [K04344]
- PRKACB (100078846): cAMP-dependent protein kinase catalytic subunit alpha-like [K04345; EC 2.7.11.11]
- PRKX (100083943): serine/threonine-protein kinase PRKX-like [K04345; EC 2.7.11.11]
- PRKACA (100088079): cAMP-dependent protein kinase catalytic subunit alpha-like [K04345; EC 2.7.11.11]
- EGF (100074960): pro-epidermal growth factor isoform X1 [K04357]
- FGF5 (100073730): fibroblast growth factor 5-like [K04358]
- FGF19 (100075189): fibroblast growth factor 19-like [K04358]
- FGF4 (100075228): fibroblast growth factor 4B-like [K04358]
- FGF3 (100075300): fibroblast growth factor 3-like [K04358]
- FGF10 (100075757): fibroblast growth factor 10 [K04358]
- FGF1 (100078822): heparin-binding growth factor 1-like [K04358]
- FGF14 (100079375): fibroblast growth factor 14-like [K04358]
- FGF12 (100080294): fibroblast growth factor 12-like [K04358]
- FGF8 (100080372): fibroblast growth factor 8-like [K04358]
- FGF13 (100081387): fibroblast growth factor 13-like [K04358]
- FGF16 (100084373): fibroblast growth factor 16 [K04358]
- 100086814: uncharacterized LOC100086814 [K04358]
- FGF17 (100088500): fibroblast growth factor 17-like [K04358]
- FGF20 (100089135): fibroblast growth factor 20-like [K04358]
- FGF9 (100089319): glia-activating factor-like [K04358]
- FGF22 (100089414): fibroblast growth factor 22-like [K04358]
- FGF18 (100093377): fibroblast growth factor 18-like [K04358]
- FGF6 (103165700): fibroblast growth factor 6 [K04358]
- FGF7 (114813732): fibroblast growth factor 7 [K04358]
- EGFR (100075894): epidermal growth factor receptor [K04361; EC 2.7.10.1]
- GRB2 (100075806): growth factor receptor-bound protein 2-B-like [K04364]
- RAF1 (100089456): RAF proto-oncogene serine/threonine-protein kinase-like [K04366; EC 2.7.11.1]
- MAP2K1 (100080362): dual specificity mitogen-activated protein kinase kinase 1-like [K04368; EC 2.7.12.2]
- MAP2K2 (100087942): dual specificity mitogen-activated protein kinase kinase 2-like [K04369; EC 2.7.12.2]
- MAPK1 (100085480): mitogen-activated protein kinase 1-like [K04371; EC 2.7.11.24]
- MAPK3 (100086487): mitogen-activated protein kinase 3 [K04371; EC 2.7.11.24]
- RPS6KA2 (100077380): ribosomal protein S6 kinase alpha-2-like [K04373; EC 2.7.11.1]
- RPS6KA1 (100081928): ribosomal protein S6 kinase alpha-1 isoform X1 [K04373; EC 2.7.11.1]
- RPS6KA3 (100083378): uncharacterized LOC100083378 [K04373; EC 2.7.11.1]
- RPS6KA6 (100088568): ribosomal protein S6 kinase alpha-6-like [K04373; EC 2.7.11.1]
- ATF4 (100089902): cyclic AMP-dependent transcription factor ATF-4-like [K04374]
- MYC (100079391): myc proto-oncogene protein-like [K04377]
- FOS (100075021): proto-oncogene c-Fos-like [K04379]
- ARRB2 (100084244): beta-arrestin-1-like [K04439]
- ARRB1 (100086715): beta-arrestin-1-like [K04439]
- ARR3 (100088673): arrestin-C-like [K04439]
- JAK2 (100074305): tyrosine-protein kinase JAK2-like [K04447; EC 2.7.10.2]
- ATF2 (100077942): activating transcription factor 2 [K04450]
- AKT1 (100081473): RAC-alpha serine/threonine-protein kinase-like [K04456; EC 2.7.11.1]
- AKT3 (100083320): RAC-gamma serine/threonine-protein kinase-like [K04456; EC 2.7.11.1]
- AKT2 (100090267): RAC-beta serine/threonine-protein kinase isoform X2 [K04456; EC 2.7.11.1]
- CCND1 (100075081): G1/S-specific cyclin-D1-like [K04503]
- GNAI1 (100075665): guanine nucleotide-binding protein G(i) subunit alpha-1-like [K04630]
- GNAI2 (100077742): guanine nucleotide-binding protein G(i) subunit alpha-2 isoform X1 [K04630]
- GNAI3 (100089995): guanine nucleotide-binding protein G(k) subunit alpha-like [K04630]
- GNAS (100080392): guanine nucleotide-binding protein G(s) subunit alpha-like [K04632]
- RPS6KB1 (100078852): ribosomal protein S6 kinase beta-1-like [K04688; EC 2.7.11.1]
- RPS6KB2 (100087780): serine/threonine-protein kinase psk1-like [K04688; EC 2.7.11.1]
- STAT3 (100087932): signal transducer and activator of transcription 3 isoform X2 [K04692]
- XIAP (100079889): baculoviral IAP repeat-containing protein 4-like [K04725; EC 2.3.2.27]
- RELA (100074633): transcription factor p65-like [K04735]
- CHRNA3 (100082458): cholinergic receptor, nicotinic, alpha 3 (neuronal) [K04805]
- CHRNA4 (100075024): neuronal acetylcholine receptor subunit alpha-4-like [K04806]
- CHRNA7 (100087588): neuronal acetylcholine receptor subunit alpha-7-like [K04809]
- CHRNA9 (100077512): cholinergic receptor, nicotinic, alpha 9 (neuronal) [K04810]
- CHRNB2 (100091771): nicotinic acetylcholine receptor beta-2 [K04813]
- CHRNB4 (100681507): neuronal acetylcholine receptor subunit beta-4-like [K04815]
- CACNA1B (100681261): calcium channel, voltage-dependent, N type, alpha 1B subunit [K04849]
- CACNA1C (100082618): voltage-dependent L-type calcium channel subunit alpha-1C [K04850]
- CACNA1D (100077296): voltage-dependent L-type calcium channel subunit alpha-1D [K04851]
- CACNA1F (100075939): voltage-dependent L-type calcium channel subunit alpha-1F-like [K04853]
- CACNA1S (100093447): voltage-dependent L-type calcium channel subunit alpha-1S-like [K04857]
- VEGFA (100077009): vascular endothelial growth factor A-like [K05448]
- TNFSF11 (100076541): tumor necrosis factor ligand superfamily member 11-like [K05473]
- SRC (107547224): proto-oncogene tyrosine-protein kinase Src isoform X1 [K05704; EC 2.7.10.2]
- CREB1 (100093310): cyclic AMP-responsive element-binding protein 1-like [K05870]
- DLL4 (100084879): delta-like protein 4-like [K06051]
- DLL1 (100088465): delta-like 1 (Drosophila) [K06051]
- DLL3 (100088980): delta-like protein 3 [K06051]
- JAG1 (100084421): jagged 1 [K06052]
- JAG2 (100091037): jagged 2 [K06052]
- RB1 (100083537): retinoblastoma 1 [K06618]
- CDC25A (100085311): M-phase inducer phosphatase 1-like [K06645; EC 3.1.3.48]
- MTOR (100079751): mechanistic target of rapamycin (serine/threonine kinase) [K07203; EC 2.7.11.1]
- EIF4EBP1 (100084037): eukaryotic translation initiation factor 4E-binding protein 1-like [K07205]
- IKBKE (100077063): inhibitor of kappa light polypeptide gene enhancer in B-cells, kinase epsilon [K07211; EC 2.7.11.10]
- PPARA (100076848): peroxisome proliferator-activated receptor alpha-like [K07294]
- CYP1A1 (100080942): cytochrome 1A1 [K07408; EC 1.14.14.1]
- CYP1B1 (100079784): cytochrome P450 1B1 [K07410; EC 1.14.14.1]
- 100074363: cytochrome P450 family 2 subfamily B [K07412, K17709; EC 1.14.14.1, 1.14.14.-]
- 100082218: cytochrome P450 3A4-like [K07424; EC 1.14.14.1]
- 100082250: cytochrome P450 3A29-like [K07424; EC 1.14.14.1]
- 100082275: cytochrome P450 3A21-like [K07424; EC 1.14.14.1]
- 100089880: cytochrome P450 3A21-like [K07424; EC 1.14.14.1]
- 100091970: cytochrome P450 3A21-like [K07424; EC 1.14.14.1]
- KRAS (100085430): GTPase KRas-like [K07827]
- NRAS (100074671): GTPase NRas [K07828]
- ADCY1 (103168601): LOW QUALITY PROTEIN: adenylate cyclase type 1 [K08041; EC 4.6.1.1]
- ADCY2 (100089708): adenylate cyclase 2 (brain) [K08042; EC 4.6.1.1]
- ADCY3 (100085901): adenylate cyclase 3 [K08043; EC 4.6.1.1]
- ADCY4 (103168714): adenylate cyclase type 4 isoform X1 [K08044; EC 4.6.1.1]
- ADCY5 (114811232): adenylate cyclase type 5 [K08045; EC 4.6.1.1]
- ADCY6 (100081118): adenylate cyclase type 6-like [K08046; EC 4.6.1.1]
- ADCY7 (100076221): adenylate cyclase type 7-like [K08047; EC 4.6.1.1]
- ADCY8 (100077908): adenylate cyclase 8 (brain) [K08048; EC 4.6.1.1]
- ADCY9 (100080569): adenylate cyclase type 9-like [K08049; EC 4.6.1.1]
- 100074625: retinoic acid receptor RXR-alpha-like [K08524]
- 114811257: retinoic acid receptor RXR-alpha-like [K08524]
- RXRG (114817203): retinoic acid receptor RXR-gamma [K08526]
- VDR (100089302): vitamin D3 receptor [K08539]
- NR1I3 (100090296): nuclear receptor subfamily 1 group I member 3 isoform X1 [K08541]
- 100073581: estrogen receptor-like [K08550]
- ESR1 (120637981): estrogen receptor isoform X1 [K08550]
- ESR2 (100081040): estrogen receptor beta-like [K08551]
- PGR (100079478): progesterone receptor-like [K08556]
- AR (100090941): LOW QUALITY PROTEIN: androgen receptor [K08557]
- EPHX2 (100093187): epoxide hydrolase 2-like [K08726; EC 3.3.2.10, 3.1.3.76]
- BIRC5 (100087013): baculoviral IAP repeat-containing protein 5-like [K08731]
- CREB5 (100080655): cyclic AMP-responsive element-binding protein 5-like [K09047]
- CREB3L1 (100076562): cyclic AMP-responsive element-binding protein 3-like protein 1-like [K09048]
- CREB3L3 (100078176): cyclic AMP-responsive element-binding protein 3-like protein 3-like [K09048]
- CREB3L2 (100092528): cyclic AMP-responsive element-binding protein 3-like protein 2-like [K09048]
- CREB3 (103165821): cyclic AMP-responsive element-binding protein 3 [K09048]
- ATF6B (100080771): cyclic AMP-dependent transcription factor ATF-6 beta-like [K09049]
- 100083243: aryl hydrocarbon receptor [K09093]
- AHR (100084126): aryl hydrocarbon receptor [K09093]
- ARNT (100088277): aryl hydrocarbon receptor nuclear translocator-like [K09097]
- 100073840: krueppel-like factor 5 [K09206]
- KLF5 (100086739): krueppel-like factor 5 [K09206]
- HSP90B1 (100076224): endoplasmin-like [K09487]
- CCND3 (100088334): G1/S-specific cyclin-D3 [K10152]
- STAT5B (100092915): LOW QUALITY PROTEIN: signal transducer and activator of transcription 5B [K11224]
- 100088178: importin subunit beta-1-like [K14293]
- KPNB1 (100089043): importin subunit beta-1-like [K14293]
- KPNA6 (100074510): importin subunit alpha-7 isoform X1 [K15042]
- KPNA5 (100088498): importin subunit alpha-6 isoform X1 [K15042]
- KPNA2 (100078006): importin subunit alpha-1 [K15043]
- KPNA7 (100081527): importin subunit alpha-8 isoform X1 [K15043]
- BCL6 (100080402): B-cell lymphoma 6 protein isoform X2 [K15618]
- PTGES3 (100082173): prostaglandin E synthase 3-like [K15730; EC 5.3.99.3]
- MIRLET7E (100314497): oan-let-7e-5p [K16980]
- MIR98 (100314560): microRNA mir-98 [K16980]
- MIRLET7F-2 (100314561): microRNA let-7f-2 [K16980]
- MIRLET7D (100314581): microRNA let-7d [K16980]
- MIRLET7F-1 (100314596): microRNA let-7f-1 [K16980]
- MIRLET7B (100314620): microRNA let-7b [K16980]
- MIRLET7G (100314720): microRNA let-7g [K16980]
- MIRLET7C-1 (104794699): oan-let-7c-5p [K16980]
- MIR29A-1 (100314442): microRNA mir-29a-1 [K16995]
- MIR29B-2 (100314611): microRNA mir-29b-2 [K16995]
- MIR29A-2 (100314618): microRNA mir-29a-2 [K16995]
- MIR29B-1 (100314651): microRNA mir-29b-1 [K16995]
- E2F1 (100087014): transcription factor E2F1 [K17454]
- KLF4 (100076711): krueppel-like factor 4 [K17846]
- FGF2 (114815531): fibroblast growth factor 2 [K18497]
- PRKCB (100074181): protein kinase C beta type isoform X1 [K19662; EC 2.7.11.13]
- PRKCG (100085442): protein kinase C gamma type [K19663; EC 2.7.11.13]
- NOTCH2 (100081510): notch 2 [K20994]
- EPHX3 (100093585): epoxide hydrolase 3 [K22368; EC 3.3.2.10]
- EPHX4 (100092036): epoxide hydrolase 4 isoform X2 [K22369; EC 3.3.-.-]
- KPNA3 (100083209): importin subunit alpha-4/3 [K23583]
- KPNA4 (100093430): importin subunit alpha-4/3 [K23583]
- KPNA1 (103165202): importin subunit alpha-5 isoform X1 [K23940]
- PAQR7 (100090077): membrane progestin receptor alpha [K25039]
- PAQR8 (100076459): membrane progestin receptor beta [K25040]
- PAQR5 (100085613): membrane progestin receptor gamma [K25041]
